Clusters of the STRING functional association network
Organism: Corchorus capsularis
Each line gives the genes, then the name.

CCACVL1_31039, CCACVL1_30638, CCACVL1_29239, CCACVL1_29234, CCACVL1_29233, CCACVL1_29238, CCACVL1_27963, CCACVL1_27960, CCACVL1_27958, CCACVL1_27979, CCACVL1_27961, CCACVL1_27796, CCACVL1_26416, CCACVL1_25906, CCACVL1_24727, CCACVL1_24726, CCACVL1_24725, CCACVL1_24729, CCACVL1_24306, CCACVL1_23308, CCACVL1_22617, CCACVL1_19378, CCACVL1_18558, CCACVL1_18557, CCACVL1_17409, CCACVL1_16913, CCACVL1_16914, CCACVL1_14366, CCACVL1_13309, CCACVL1_11985, CCACVL1_11814, CCACVL1_10851, CCACVL1_10849, CCACVL1_10366, CCACVL1_10364, CCACVL1_07825, CCACVL1_05794, CCACVL1_04935, CCACVL1_04843 -> 2OG-Fe(II) oxygenase superfamily
CCACVL1_31039, CCACVL1_30638, CCACVL1_29239, CCACVL1_29234, CCACVL1_29233, CCACVL1_29238, CCACVL1_27963, CCACVL1_27960, CCACVL1_27958, CCACVL1_27961, CCACVL1_27796, CCACVL1_26416, CCACVL1_25906, CCACVL1_24727, CCACVL1_24726, CCACVL1_24725, CCACVL1_24729, CCACVL1_24306, CCACVL1_22617, CCACVL1_19378, CCACVL1_18557, CCACVL1_17409, CCACVL1_16913, CCACVL1_16914, CCACVL1_14366, CCACVL1_11814, CCACVL1_10851, CCACVL1_10849, CCACVL1_10366, CCACVL1_10364, CCACVL1_07825, CCACVL1_05794, CCACVL1_04935, CCACVL1_04843 -> 2OG-Fe(II) oxygenase superfamily
CCACVL1_31039, CCACVL1_30638, CCACVL1_29239, CCACVL1_29234, CCACVL1_29233, CCACVL1_29238, CCACVL1_27963, CCACVL1_27958, CCACVL1_27961, CCACVL1_27796, CCACVL1_26416, CCACVL1_25906, CCACVL1_24727, CCACVL1_24726, CCACVL1_24725, CCACVL1_24306, CCACVL1_22617, CCACVL1_18557, CCACVL1_17409, CCACVL1_16913, CCACVL1_16914, CCACVL1_14366, CCACVL1_11814, CCACVL1_10851, CCACVL1_10366, CCACVL1_10364, CCACVL1_07825, CCACVL1_04935, CCACVL1_04843 -> 2OG-Fe(II) oxygenase superfamily
CCACVL1_31039, CCACVL1_29239, CCACVL1_29233, CCACVL1_29238, CCACVL1_27963, CCACVL1_27961, CCACVL1_27796, CCACVL1_26416, CCACVL1_25906, CCACVL1_24727, CCACVL1_24725, CCACVL1_24306, CCACVL1_22617, CCACVL1_18557, CCACVL1_17409, CCACVL1_16913, CCACVL1_16914, CCACVL1_11814, CCACVL1_10851, CCACVL1_10366, CCACVL1_10364, CCACVL1_07825, CCACVL1_04843 -> Isopenicillin N synthase-like, Fe(2+) 2OG dioxygenase domain, and Non-haem dioxygenase in morphine synthesis N-terminal
CCACVL1_31039, CCACVL1_29239, CCACVL1_27963, CCACVL1_25906, CCACVL1_24727, CCACVL1_18557, CCACVL1_16913, CCACVL1_10851, CCACVL1_10366, CCACVL1_10364, CCACVL1_07825, CCACVL1_04843 -> Non-haem dioxygenase in morphine synthesis N-terminal
CCACVL1_29239, CCACVL1_27963, CCACVL1_24727, CCACVL1_10851, CCACVL1_10364 -> C-20 gibberellin 2-beta-dioxygenase activity, and Non-haem dioxygenase in morphine synthesis N-terminal
CCACVL1_25906, CCACVL1_18557, CCACVL1_16913, CCACVL1_07825, CCACVL1_04843 -> Mixed, incl. Gibberellin 20-oxidase activity, and S-glycoside biosynthetic process
CCACVL1_29233, CCACVL1_29238, CCACVL1_27961, CCACVL1_27796, CCACVL1_26416, CCACVL1_24725, CCACVL1_24306, CCACVL1_22617, CCACVL1_17409, CCACVL1_16914, CCACVL1_11814 -> Isopenicillin N synthase-like, Fe(2+) 2OG dioxygenase domain
CCACVL1_29233, CCACVL1_29238, CCACVL1_27796, CCACVL1_26416, CCACVL1_24725, CCACVL1_16914 -> Non-haem dioxygenase in morphine synthesis N-terminal
CCACVL1_27960, CCACVL1_24729, CCACVL1_19378, CCACVL1_10849, CCACVL1_05794 -> C-20 gibberellin 2-beta-dioxygenase activity, and Isopenicillin N synthase-like, Fe(2+) 2OG dioxygenase domain
CCACVL1_29241, CCACVL1_28637, CCACVL1_27964, CCACVL1_22595, CCACVL1_21044, CCACVL1_19016, CCACVL1_16582, CCACVL1_15150, CCACVL1_15151, CCACVL1_14179, CCACVL1_12729, CCACVL1_12727, CCACVL1_10681, CCACVL1_10680, CCACVL1_09907, CCACVL1_08827, CCACVL1_07835, CCACVL1_03450, CCACVL1_01959 -> Diterpenoid biosynthesis
CCACVL1_29241, CCACVL1_28637, CCACVL1_27964, CCACVL1_19016, CCACVL1_16582, CCACVL1_12729, CCACVL1_12727, CCACVL1_10681, CCACVL1_09907, CCACVL1_01959 -> C-19 gibberellin 2-beta-dioxygenase activity, and Gibberellin 3-beta-dioxygenase activity
CCACVL1_27964, CCACVL1_16582, CCACVL1_12729, CCACVL1_09907, CCACVL1_01959 -> Gibberellin 3-beta-dioxygenase activity, and C-19 gibberellin 2-beta-dioxygenase activity
CCACVL1_22595, CCACVL1_15151, CCACVL1_14179, CCACVL1_08827, CCACVL1_03450 -> Ent-kaurenoate oxidase activity, and Gibberellin 20-oxidase activity
CCACVL1_20650, CCACVL1_18898, CCACVL1_13817, CCACVL1_13602, CCACVL1_03254 -> Mixed, incl. Helix-turn-helix motif, and Heat shock factor
CCACVL1_27794, CCACVL1_26714, CCACVL1_21876, CCACVL1_16523, CCACVL1_08030 -> Mixed, incl. SDE2-like, C-terminal domain, and DEAH helicase, winged-helix domain
CCACVL1_26565, CCACVL1_26564, CCACVL1_16880, CCACVL1_15167, CCACVL1_14365, CCACVL1_13966, CCACVL1_13965, CCACVL1_10859, CCACVL1_06998, CCACVL1_06092, CCACVL1_03412, CCACVL1_01443 -> Mixed, incl. Peroxiredoxin-like 2A/B/C, and Amino acid permease
CCACVL1_26565, CCACVL1_26564, CCACVL1_16880, CCACVL1_10859, CCACVL1_06998, CCACVL1_06092, CCACVL1_03412 -> Mixed, incl. Peroxiredoxin-like 2A/B/C, and Selenoprotein, Rdx-type
CCACVL1_23287, CCACVL1_19756, CCACVL1_10037, CCACVL1_08872, CCACVL1_06420 -> Methyladenine glycosylase
CCACVL1_23185, CCACVL1_21190, CCACVL1_17287, CCACVL1_14765, CCACVL1_14391, CCACVL1_14392, CCACVL1_14395, CCACVL1_14393, CCACVL1_11360, CCACVL1_05312, CCACVL1_04470, CCACVL1_03374 -> Potato inhibitor I family, and MetI-like superfamily
CCACVL1_21190, CCACVL1_14391, CCACVL1_14392, CCACVL1_14395, CCACVL1_14393 -> Potato inhibitor I family
CCACVL1_29622, CCACVL1_26083, CCACVL1_16768, CCACVL1_16701, CCACVL1_05471, CCACVL1_01526 -> Magnesium transporter NIPA, and Coiled-coil domain-containing protein 90-like
CCACVL1_30987, CCACVL1_29379, CCACVL1_28862, CCACVL1_28346, CCACVL1_26643, CCACVL1_26427, CCACVL1_24756, CCACVL1_24206, CCACVL1_24119, CCACVL1_22179, CCACVL1_21512, CCACVL1_21107, CCACVL1_20683, CCACVL1_20403, CCACVL1_20054, CCACVL1_19463, CCACVL1_19351, CCACVL1_18886, CCACVL1_18707, CCACVL1_17638, CCACVL1_17438, CCACVL1_17434, CCACVL1_17437, CCACVL1_17221, CCACVL1_16378, CCACVL1_16124, CCACVL1_15440, CCACVL1_15218, CCACVL1_14856, CCACVL1_14818, CCACVL1_13944, CCACVL1_11915, CCACVL1_11835, CCACVL1_11836, CCACVL1_10310, CCACVL1_09825, CCACVL1_09533, CCACVL1_09307, CCACVL1_09308, CCACVL1_09296, CCACVL1_08602, CCACVL1_08152, CCACVL1_06771, CCACVL1_06595, CCACVL1_06432, CCACVL1_05818, CCACVL1_04994, CCACVL1_04809, CCACVL1_04351, CCACVL1_04064, CCACVL1_04065, CCACVL1_02922, CCACVL1_02222, CCACVL1_02054, CCACVL1_02028, CCACVL1_02053, CCACVL1_00635, CCACVL1_00525 -> Mixed, incl. HS-GAG biosynthesis, and Caspase domain
CCACVL1_30987, CCACVL1_29379, CCACVL1_28862, CCACVL1_26643, CCACVL1_26427, CCACVL1_24756, CCACVL1_24206, CCACVL1_24119, CCACVL1_21512, CCACVL1_21107, CCACVL1_20683, CCACVL1_20403, CCACVL1_20054, CCACVL1_19463, CCACVL1_19351, CCACVL1_18886, CCACVL1_18707, CCACVL1_17638, CCACVL1_17438, CCACVL1_17434, CCACVL1_17437, CCACVL1_17221, CCACVL1_16378, CCACVL1_16124, CCACVL1_15440, CCACVL1_15218, CCACVL1_14856, CCACVL1_13944, CCACVL1_11915, CCACVL1_11835, CCACVL1_11836, CCACVL1_09533, CCACVL1_09307, CCACVL1_09308, CCACVL1_09296, CCACVL1_08602, CCACVL1_08152, CCACVL1_06771, CCACVL1_06595, CCACVL1_06432, CCACVL1_05818, CCACVL1_04994, CCACVL1_04351, CCACVL1_04064, CCACVL1_04065, CCACVL1_02922, CCACVL1_02222, CCACVL1_02054, CCACVL1_02028, CCACVL1_02053, CCACVL1_00635, CCACVL1_00525 -> Mixed, incl. HS-GAG biosynthesis, and Caspase domain
CCACVL1_26643, CCACVL1_24756, CCACVL1_20683, CCACVL1_19463, CCACVL1_18886, CCACVL1_18707, CCACVL1_17438, CCACVL1_17434, CCACVL1_17437, CCACVL1_16378, CCACVL1_16124, CCACVL1_14856, CCACVL1_11835, CCACVL1_11836, CCACVL1_08602, CCACVL1_08152, CCACVL1_06771, CCACVL1_06432, CCACVL1_04351, CCACVL1_04064, CCACVL1_04065, CCACVL1_02922, CCACVL1_02222, CCACVL1_02054, CCACVL1_02028, CCACVL1_02053, CCACVL1_00525 -> Exostosin-like, and Threonine synthase-like
CCACVL1_20683, CCACVL1_19463, CCACVL1_18886, CCACVL1_18707, CCACVL1_17434, CCACVL1_16378, CCACVL1_11835, CCACVL1_11836, CCACVL1_08602, CCACVL1_08152, CCACVL1_06771, CCACVL1_06432, CCACVL1_02922, CCACVL1_02054, CCACVL1_02053, CCACVL1_00525 -> HS-GAG biosynthesis
CCACVL1_18886, CCACVL1_17434, CCACVL1_16378, CCACVL1_11835, CCACVL1_08602, CCACVL1_08152, CCACVL1_06771, CCACVL1_02922, CCACVL1_02054, CCACVL1_02053, CCACVL1_00525 -> Exostosin-like
CCACVL1_18886, CCACVL1_16378, CCACVL1_11835, CCACVL1_08152, CCACVL1_06771, CCACVL1_00525 -> Glycosyl transferase 64 domain, and Exostosin-like
CCACVL1_26643, CCACVL1_24756, CCACVL1_17438, CCACVL1_17437, CCACVL1_16124, CCACVL1_14856, CCACVL1_04351, CCACVL1_04064, CCACVL1_04065, CCACVL1_02222 -> Exostosin-like, and Acyl-CoA oxidase
CCACVL1_17438, CCACVL1_17437, CCACVL1_04351, CCACVL1_04064, CCACVL1_04065 -> Exostosin-like, and O-acetyltransferase activity
CCACVL1_26643, CCACVL1_24756, CCACVL1_16124, CCACVL1_14856, CCACVL1_02222 -> Acyl-CoA oxidase, and Exostosin-like
CCACVL1_30987, CCACVL1_29379, CCACVL1_28862, CCACVL1_26427, CCACVL1_24206, CCACVL1_24119, CCACVL1_21512, CCACVL1_21107, CCACVL1_20403, CCACVL1_20054, CCACVL1_19351, CCACVL1_17638, CCACVL1_17221, CCACVL1_15440, CCACVL1_15218, CCACVL1_13944, CCACVL1_11915, CCACVL1_09533, CCACVL1_09307, CCACVL1_09308, CCACVL1_09296, CCACVL1_06595, CCACVL1_05818, CCACVL1_04994, CCACVL1_00635 -> Mixed, incl. Caspase domain, and Protein SODIUM POTASSIUM ROOT DEFECTIVE 1-3/ATX1
CCACVL1_30987, CCACVL1_28862, CCACVL1_24206, CCACVL1_24119, CCACVL1_21512, CCACVL1_21107, CCACVL1_20403, CCACVL1_20054, CCACVL1_17638, CCACVL1_17221, CCACVL1_15218, CCACVL1_11915, CCACVL1_09533, CCACVL1_06595, CCACVL1_05818, CCACVL1_04994, CCACVL1_00635 -> Mixed, incl. Protein SODIUM POTASSIUM ROOT DEFECTIVE 1-3/ATX1, and Endolysosome
CCACVL1_30987, CCACVL1_24206, CCACVL1_24119, CCACVL1_21512, CCACVL1_20054, CCACVL1_17638, CCACVL1_17221, CCACVL1_15218, CCACVL1_11915, CCACVL1_09533, CCACVL1_06595, CCACVL1_00635 -> Mixed, incl. Endolysosome, and Protein SODIUM POTASSIUM ROOT DEFECTIVE 1-3/ATX1
CCACVL1_24119, CCACVL1_20054, CCACVL1_17638, CCACVL1_15218, CCACVL1_11915, CCACVL1_06595 -> Endolysosome, and Protein SODIUM POTASSIUM ROOT DEFECTIVE 1-3/ATX1
CCACVL1_29379, CCACVL1_19351, CCACVL1_09307, CCACVL1_09308, CCACVL1_09296 -> Caspase domain, and Tryptophan/tyrosine permease family
CCACVL1_22179, CCACVL1_14818, CCACVL1_10310, CCACVL1_09825, CCACVL1_04809 -> Glycosyl transferase family 8
CCACVL1_30803, CCACVL1_30801, CCACVL1_30515, CCACVL1_29701, CCACVL1_28577, CCACVL1_27574, CCACVL1_24836, CCACVL1_19838, CCACVL1_19254, CCACVL1_16043, CCACVL1_02366 -> Helicase-associated domain, and DEx/H-box helicases activate type I IFN and inflammatory cytokines production
CCACVL1_30340, CCACVL1_29136, CCACVL1_29059, CCACVL1_27854, CCACVL1_26156, CCACVL1_25994, CCACVL1_25936, CCACVL1_23738, CCACVL1_23475, CCACVL1_23341, CCACVL1_23339, CCACVL1_21085, CCACVL1_20398, CCACVL1_19742, CCACVL1_18273, CCACVL1_14202, CCACVL1_13685, CCACVL1_12702, CCACVL1_12553, CCACVL1_11628, CCACVL1_11260, CCACVL1_11252, CCACVL1_10908, CCACVL1_10767, CCACVL1_09353, CCACVL1_09199, CCACVL1_08908, CCACVL1_07072, CCACVL1_06886, CCACVL1_06135, CCACVL1_05377, CCACVL1_02219, CCACVL1_01755, CCACVL1_01457 -> Mixed, incl. Transport of nucleotide sugars, and CNNM, transmembrane domain
CCACVL1_30340, CCACVL1_29136, CCACVL1_29059, CCACVL1_27854, CCACVL1_25936, CCACVL1_23475, CCACVL1_23341, CCACVL1_23339, CCACVL1_21085, CCACVL1_20398, CCACVL1_19742, CCACVL1_18273, CCACVL1_14202, CCACVL1_13685, CCACVL1_12553, CCACVL1_11628, CCACVL1_11260, CCACVL1_11252, CCACVL1_10908, CCACVL1_10767, CCACVL1_09199, CCACVL1_06886, CCACVL1_06135, CCACVL1_05377, CCACVL1_02219, CCACVL1_01755 -> Transport of nucleotide sugars, and Plant galacturonosyltransferase GAUT
